Tetrahydrofolate biosynthesis in Pseudomonas laurylsulfativorans

Class: Cofactor biosynthesis. Proteins placed by automatic annotation (unreviewed entries).

Sub-pathway: 2-amino-4-hydroxy-6-hydroxymethyl-7,8-dihydropteridine diphosphate from 7,8-dihydroneopterin triphosphate
Step 3 of 4: dihydroneopterin aldolase (EC 4.1.2.25); 7,8-dihydroneopterin epimerase (EC 5.1.99.8). Genes: B0D71_21785 (A0A2S3VJH8)
  7,8-dihydroneopterin = 6-hydroxymethyl-7,8-dihydropterin + glycolaldehyde [RHEA:10540]
  7,8-dihydroneopterin = 7,8-dihydromonapterin [RHEA:45328]

Sub-pathway: 7,8-dihydrofolate from 2-amino-4-hydroxy-6-hydroxymethyl-7,8-dihydropteridine diphosphate and 4-aminobenzoate
Step 1 of 2: dihydropteroate synthase (EC 2.5.1.15). Genes: B0D71_06565 (A0A2S3VRH3)
  (7,8-dihydropterin-6-yl)methyl diphosphate + 4-aminobenzoate = 7,8-dihydropteroate + diphosphate [RHEA:19949]
Step 2 of 2: tetrahydrofolate synthase (EC 6.3.2.17); dihydrofolate synthase (EC 6.3.2.12). Genes: B0D71_12605 (A0A2S3VQY4)
  (6S)-5,6,7,8-tetrahydrofolyl-(gamma-L-Glu)(n) + L-glutamate + ATP = (6S)-5,6,7,8-tetrahydrofolyl-(gamma-L-Glu)(n+1) + ADP + phosphate + H(+) [RHEA:10580]
  7,8-dihydropteroate + L-glutamate + ATP = 7,8-dihydrofolate + ADP + phosphate + H(+) [RHEA:23584]
  (6R)-5,10-methylenetetrahydrofolyl-(gamma-L-Glu)(n) + L-glutamate + ATP = (6R)-5,10-methylenetetrahydrofolyl-(gamma-L-Glu)(n+1) + ADP + phosphate + H(+) [RHEA:51912]
  10-formyltetrahydrofolyl-(gamma-L-Glu)(n) + L-glutamate + ATP = 10-formyltetrahydrofolyl-(gamma-L-Glu)(n+1) + ADP + phosphate + H(+) [RHEA:51904]

Sub-pathway: 5,6,7,8-tetrahydrofolate from 7,8-dihydrofolate
Step 1 of 1: dihydrofolate reductase (EC 1.5.1.3). Genes: B0D71_16645 (A0A2S3VLM6)
  (6S)-5,6,7,8-tetrahydrofolate + NADP(+) = 7,8-dihydrofolate + NADPH + H(+) [RHEA:15009]

Not placed at a step:
Other members. Genes: B0D71_21780 (A0A2S3VJG9), B0D71_20385 (A0A2S3VK06), B0D71_02760 (A0A2S3VWW3)
